Complex: Predicted complex AKR1A1-MAP4K5
Organism: Homo sapiens
Complex Portal accession: CPX-14510

Components:
1. AKR1A1 (Aldo-keto reductase family 1 member A1, UniProt P14550)
2. MAP4K5 (Mitogen-activated protein kinase kinase kinase kinase 5, UniProt Q9Y4K4)

hu.MAP: huMAP3_01724.1
Evidence: machine learning method evidence used in automatic assertion (ECO:0008004)